Nucleotides and nucleic acids in Caryophanon latum DSM 14151
Subsystem of EMBL GEMs Caryophanon latum DSM 14151, a genome-scale metabolic model of Caryophanon latum DSM 14151. It holds 13 reactions and 8 genes.
The model file names no subsystems; reactions are grouped by the subsystem or pathway that their identifiers have in BiGG, VMH, KEGG or MetaCyc, so a group may be only a fragment of its pathway.

1. 3  nucleotidase  3  AMP, EC 3.1.3.6
   H2O + 3'-AMP → Adenosine + Phosphate  (cytosol)
   Genes: WP_083995354.1

2. 3  nucleotidase  3  UMP, EC 3.1.3.6
   H2O + 3'-UMP → Phosphate + Uridine  (cytosol)
   Genes: WP_083995354.1

3. 3  nucleotidase  3  cMP, EC 3.1.3.6
   H2O + 3'-cmp → Cytidine + Phosphate  (cytosol)
   Genes: WP_083995354.1

4. 3  nucleotidase  guanosine 3  phosphate, EC 3.1.3.6
   H2O + 3'-GMP → Guanosine + Phosphate  (cytosol)
   Genes: WP_083995354.1

5. Deoxycytidine kinase, EC 2.7.1.145, 2.7.1.213, 2.7.1.74
   ATP + Deoxycytidine → ADP + DCMP + H+  (cytosol)
   Genes: WP_066462709.1

6. Deoxyinosine kinase
   ATP + Deoxyinosine → ADP + DIMP  (cytosol)
   Genes: WP_066462708.1

7. NAD kinase  GTP, EC 2.7.1.23
   GTP + NAD+ → GDP + H+ + NADP+  (cytosol)
   Genes: WP_066461623.1

8. NAD kinase  dATP, EC 2.7.1.23
   DATP + NAD+ → DADP + H+ + NADP+  (cytosol)
   Genes: WP_066461623.1

9. NAD kinase  dGTP, EC 2.7.1.23
   DGTP + NAD+ → DGDP + H+ + NADP+  (cytosol)
   Genes: WP_066461623.1

10. NAD kinase  dCTP, EC 2.7.1.23
   DCTP + NAD+ → DCDP + H+ + NADP+  (cytosol)
   Genes: WP_066461623.1

11. NAD kinase  dTTP, EC 2.7.1.23
   DTTP + NAD+ → DTDP + H+ + NADP+  (cytosol)
   Genes: WP_066461623.1

12. Phosphoribosylformylglycinamidine synthase, EC 6.3.5.3
   ATP + N2-Formyl-N1-(5-phospho-D-ribosyl)glycinamide + L-Glutamine + H2O → ADP + 2-(Formamido)-N1-(5-phospho-D-ribosyl)acetamidine + L-Glutamate + 2 H+ + Phosphate  (cytosol)
   Genes: WP_066465575.1 and WP_066465577.1 and WP_066465579.1

13. Phosphoribosylaminoimidazole synthetase, EC 6.3.3.1
   ATP + 2-(Formamido)-N1-(5-phospho-D-ribosyl)acetamidine → ADP + 5-amino-1-(5-phospho-D-ribosyl)imidazole + H+ + Phosphate  (cytosol)
   Genes: WP_066465582.1